Coenzyme A biosynthesis in Pseudomonas xionganensis

Class: Cofactor biosynthesis. Proteins placed by automatic annotation (unreviewed entries).

Sub-pathway: CoA from (R)-pantothenate
Step 1 of 5: pantothenate kinase (EC 2.7.1.33). Genes: coaX (GJV18_17035, A0A6I4L2S5)
  (R)-pantothenate + ATP = (R)-4'-phosphopantothenate + ADP + H(+) [RHEA:16373]
Step 3 of 5: phosphopantothenoylcysteine decarboxylase (EC 4.1.1.36); phosphopantothenate--cysteine ligase (CTP) (EC 6.3.2.5). Genes: coaBC (GJV18_01025, A0A6I4KPC0)
  N-[(R)-4-phosphopantothenoyl]-L-cysteine + H(+) = (R)-4'-phosphopantetheine + CO2 [RHEA:16793]
  (R)-4'-phosphopantothenate + L-cysteine + CTP = N-[(R)-4-phosphopantothenoyl]-L-cysteine + CMP + diphosphate + H(+) [RHEA:19397]
Step 4 of 5: pantetheine-phosphate adenylyltransferase (EC 2.7.7.3). Genes: coaD (GJV18_03115, A0A6I4KP43)
  (R)-4'-phosphopantetheine + ATP + H(+) = 3'-dephospho-CoA + diphosphate [RHEA:19801]
Step 5 of 5: dephospho-CoA kinase (EC 2.7.1.24). Genes: coaE (GJV18_06250, A0A6I4KYR8)
  3'-dephospho-CoA + ATP = ADP + CoA + H(+) [RHEA:18245]
